MapMan bin: Cell wall organisation > cell wall proteins > hydroxyproline-rich glycoprotein activities > arabinogalactan-protein activities > Fasciclin-type arabinogalactan protein (FLA)
Species: Vanilla planifolia
Database: MapMan bin assignment (PLAZA 5.0)
Identifier: 21.4.1.1.3
Parent bin: Cell wall organisation > cell wall proteins > hydroxyproline-rich glycoprotein activities > arabinogalactan-protein activities

Genes assigned to this bin (11):
HPP92_007352, HPP92_009983, HPP92_010466, HPP92_011586, HPP92_017973, HPP92_018631, HPP92_019437, HPP92_019438, HPP92_019540, HPP92_021078, HPP92_026722
